IMP biosynthesis via de novo pathway in Mongoliibacter ruber

Class: Purine metabolism. Proteins placed by automatic annotation (unreviewed entries).

Sub-pathway: IMP from 5-formamido-1-(5-phospho-D-ribosyl)imidazole-4-carboxamide
Step 1 of 1: IMP cyclohydrolase (EC 3.5.4.10); phosphoribosylaminoimidazolecarboxamide formyltransferase (EC 2.1.2.3). Genes: purH (CLW00_11390, A0A2T0WF64)
  IMP + H2O = 5-formamido-1-(5-phospho-D-ribosyl)imidazole-4-carboxamide [RHEA:18445]
  (6R)-10-formyltetrahydrofolate + 5-amino-1-(5-phospho-beta-D-ribosyl)imidazole-4-carboxamide = 5-formamido-1-(5-phospho-D-ribosyl)imidazole-4-carboxamide + (6S)-5,6,7,8-tetrahydrofolate [RHEA:22192]

Sub-pathway: N(1)-(5-phospho-D-ribosyl)glycinamide from 5-phospho-alpha-D-ribose 1-diphosphate
Step 2 of 2: phosphoribosylamine--glycine ligase (EC 6.3.4.13). Genes: purD (CLW00_10667, A0A2T0WL62)
  5-phospho-beta-D-ribosylamine + glycine + ATP = N(1)-(5-phospho-beta-D-ribosyl)glycinamide + ADP + phosphate + H(+) [RHEA:17453]

Sub-pathway: N(2)-formyl-N(1)-(5-phospho-D-ribosyl)glycinamide from N(1)-(5-phospho-D-ribosyl)glycinamide (10-formyl THF route)
Step 1 of 1: phosphoribosylglycinamide formyltransferase 1 (EC 2.1.2.2). Genes: purN (CLW00_11389, A0A2T0WF55)
  N(1)-(5-phospho-beta-D-ribosyl)glycinamide + (6R)-10-formyltetrahydrofolate = N(2)-formyl-N(1)-(5-phospho-beta-D-ribosyl)glycinamide + (6S)-5,6,7,8-tetrahydrofolate + H(+) [RHEA:15053]

Sub-pathway: 5-amino-1-(5-phospho-D-ribosyl)imidazole from N(2)-formyl-N(1)-(5-phospho-D-ribosyl)glycinamide
Step 1 of 2: phosphoribosylformylglycinamidine synthase (EC 6.3.5.3). Genes: purL (CLW00_10723, A0A2T0WJW2)
  N(2)-formyl-N(1)-(5-phospho-beta-D-ribosyl)glycinamide + L-glutamine + ATP + H2O = 2-formamido-N(1)-(5-O-phospho-beta-D-ribosyl)acetamidine + L-glutamate + ADP + phosphate + H(+) [RHEA:17129]
Step 2 of 2: phosphoribosylformylglycinamidine cyclo-ligase (EC 6.3.3.1). Genes: CLW00_103328 (A0A2T0WR79)
  2-formamido-N(1)-(5-O-phospho-beta-D-ribosyl)acetamidine + ATP = 5-amino-1-(5-phospho-beta-D-ribosyl)imidazole + ADP + phosphate + H(+) [RHEA:23032]

Sub-pathway: 5-amino-1-(5-phospho-D-ribosyl)imidazole-4-carboxylate from 5-amino-1-(5-phospho-D-ribosyl)imidazole (N5-CAIR route)
Step 1 of 2: 5-(carboxyamino)imidazole ribonucleotide synthase (EC 6.3.4.18). Genes: purK (CLW00_102377, A0A2T0WT78)
  5-amino-1-(5-phospho-beta-D-ribosyl)imidazole + hydrogencarbonate + ATP = 5-carboxyamino-1-(5-phospho-D-ribosyl)imidazole + ADP + phosphate + 2 H(+) [RHEA:19317]
Step 2 of 2: 5-(carboxyamino)imidazole ribonucleotide mutase (EC 5.4.99.18). Genes: purE (CLW00_102376, A0A2T0WT92)
  5-carboxyamino-1-(5-phospho-D-ribosyl)imidazole + H(+) = 5-amino-1-(5-phospho-D-ribosyl)imidazole-4-carboxylate [RHEA:13193]

Sub-pathway: 5-amino-1-(5-phospho-D-ribosyl)imidazole-4-carboxamide from 5-amino-1-(5-phospho-D-ribosyl)imidazole-4-carboxylate
Step 1 of 2: phosphoribosylaminoimidazolesuccinocarboxamide synthase (EC 6.3.2.6). Genes: purC (CLW00_101609, A0A2T0WW54)
  5-amino-1-(5-phospho-D-ribosyl)imidazole-4-carboxylate + L-aspartate + ATP = (2S)-2-[5-amino-1-(5-phospho-beta-D-ribosyl)imidazole-4-carboxamido]succinate + ADP + phosphate + 2 H(+) [RHEA:22628]
Step 2 of 2: adenylosuccinate lyase (EC 4.3.2.2). Genes: CLW00_11269 (A0A2T0WFK2)
  (2S)-2-[5-amino-1-(5-phospho-beta-D-ribosyl)imidazole-4-carboxamido]succinate = 5-amino-1-(5-phospho-beta-D-ribosyl)imidazole-4-carboxamide + fumarate [RHEA:23920]
  N(6)-(1,2-dicarboxyethyl)-AMP = fumarate + AMP [RHEA:16853]

Sub-pathway: formate from 10-formyl-5,6,7,8-tetrahydrofolate
Step 1 of 1: formyltetrahydrofolate deformylase (EC 3.5.1.10). Genes: purU (CLW00_102210, A0A2T0WT34)
  (6R)-10-formyltetrahydrofolate + H2O = (6S)-5,6,7,8-tetrahydrofolate + formate + H(+) [RHEA:19833]
